A KEGG organism pathway
Organism: Secundilactobacillus malefermentans (Prokaryotes > Bacteria > Bacilli > Secundilactobacillus)
The steps and any description are KEGG's general ones. This genome's genes are matched to them by orthology.
Only part of this genome's gene assignments is listed here.

Reactions:
- Cyclohexane-1-carboxylate => trans-4-Hydroxycyclohexanecarboxylate. Cyclohexane-1-carboxylate + 2 Reduced ferredoxin + Oxygen + 2 H+ <=> trans-4-Hydroxycyclohexanecarboxylate + 2 Oxidized ferredoxin + H2O (R13327, EC 1.14.15.40). Catalysed by 3-phenylpropionate/trans-cinnamate dioxygenase ferredoxin reductase component: FGL90_10045.
- 2-Hydroxymuconate <=> gamma-Oxalocrotonate (R03966, EC 5.3.2.6). Catalysed by 4-oxalocrotonate tautomerase: FGL90_09585.
- 2-Carboxy-2,5-dihydro-5-oxofuran-2-acetate <=> 2-Oxo-2,3-dihydrofuran-5-acetate. 2-Carboxy-2,5-dihydro-5-oxofuran-2-acetate <=> 2-Oxo-2,3-dihydrofuran-5-acetate + CO2 (R03470, EC 4.1.1.44). Catalysed by 4-carboxymuconolactone decarboxylase: FGL90_09670.
- Acetoacetyl-CoA => Acetyl-CoA. 2 Acetyl-CoA <=> CoA + Acetoacetyl-CoA (R00238, EC 2.3.1.9). Catalysed by acetyl-CoA C-acetyltransferase: FGL90_04935, FGL90_07890.

This pathway is Benzoate degradation - Secundilactobacillus malefermentans.
KEGG pathway lmae00362
Class: Metabolism > Xenobiotics biodegradation and metabolism
